TRNA-queuosine biosynthesis in Methylorubrum extorquens AM1

Class: tRNA modification. Proteins placed by automatic annotation (unreviewed entries).

Member: preQ1 synthase (EC 1.7.1.13). Genes: queF (MexAM1_META1p2983, C5AVP5)
  7-aminomethyl-7-carbaguanine + 2 NADP(+) = 7-cyano-7-carbaguanine + 2 NADPH + 3 H(+) [RHEA:13409]
Member: tRNA-guanosine(34) preQ1 transglycosylase (EC 2.4.2.29). Genes: tgt (MexAM1_META1p3285, C5AXF7)
  7-aminomethyl-7-carbaguanine + guanosine(34) in tRNA = 7-aminomethyl-7-carbaguanosine(34) in tRNA + guanine [RHEA:24104]
Member: S-adenosylmethionine:tRNA ribosyltransferase-isomerase (EC 2.4.99.17). Genes: queA (MexAM1_META1p3283, C5AXF5)
  7-aminomethyl-7-carbaguanosine(34) in tRNA + S-adenosyl-L-methionine = epoxyqueuosine(34) in tRNA + adenine + L-methionine + 2 H(+) [RHEA:32155]
